Vesicle trafficking > anterograde trafficking > Coat protein II (COPII) coatomer machinery > coat protein recruiting > small GTPase (Sar1)
Arabidopsis thaliana, MapMan bin assignment (MapMan store resource 532)

Identifier: 22.1.1.2.1
Parent bin: Vesicle trafficking > anterograde trafficking > Coat protein II (COPII) coatomer machinery > coat protein recruiting

Genes assigned to this bin (5):
AT1G02620, AT3G62560, SAR1B, SAR2, SARA1A
